Cysteine Metabolism in Lactobacillus bifermentans DSM 20003
Subsystem of EMBL GEMs Lactobacillus bifermentans DSM 20003, a genome-scale metabolic model of Lactobacillus bifermentans DSM 20003. It holds 12 reactions and 11 genes.
The model file names no subsystems; reactions are grouped by the subsystem or pathway that their identifiers have in BiGG, VMH, KEGG or MetaCyc, so a group may be only a fragment of its pathway.

1. Alanyl aminopeptidase (cys-gly), EC 3.4.13.18
   Cys-Gly + H2O -> L-Cysteine + Glycine  (cytosol)
   Genes: WP_057904476.1 or WP_083483307.1

2. Cysteine synthase  Thiosulfate, EC 2.5.1.47, 2.5.1.49, 4.2.99.8
   O-Acetyl-L-serine + Reduced thioredoxin + Thiosulfate <-> Acetate + L-Cysteine + H+ + Sulfite + Oxidized thioredoxin  (cytosol)
   Genes: WP_057904901.1

3. Cysteine Desulfhydrase, EC 4.4.1.8
   L-Cysteine + H2O -> Hydrogen sulfide + Ammonium + Pyruvate  (cytosol)
   Genes: WP_057903297.1

4. Cysteine synthase, EC 2.5.1.65
   O-Acetyl-L-serine + Hydrogen sulfide -> Acetate + L-Cysteine + H+  (cytosol)
   Genes: WP_057904901.1

5. Cysteine desulfurase
   L-Cysteine -> L-Alanine + Sulfur  (cytosol)
   Genes: WP_083483307.1

6. Cysteine synthase, EC 2.5.1.47, 2.5.1.65
   O-Acetyl-L-serine + Hydrogen sulfide -> Acetate + L-Cysteine  (cytosol)
   Genes: WP_057904901.1

7. Sulfate adenyltransferase, EC 2.7.7.4
   ATP + GTP + H2O + Sulfate -> Adenosine 5'-phosphosulfate + GDP + Phosphate + Diphosphate  (cytosol)
   Genes: WP_057905110.1 or (WP_057904910.1 and WP_057904911.1)

8. Adenylyl-sulfate kinase, EC 2.7.1.25
   Adenosine 5'-phosphosulfate + ATP -> ADP + H+ + 3'-Phosphoadenylyl sulfate  (cytosol)
   Genes: WP_057905657.1

9. Phosphoadenylyl-sulfate reductase (thioredoxin), EC 1.8.4.8
   3'-Phosphoadenylyl sulfate + Reduced thioredoxin -> 2 H+ + Adenosine 3',5'-bisphosphate + Sulfite + Oxidized thioredoxin  (cytosol)
   Genes: WP_057904894.1

10. 3',5'-bisphosphate nucleotidase, EC 3.1.3.7
   H2O + Adenosine 3',5'-bisphosphate -> AMP + Phosphate  (cytosol)

11. Serine O-acetyltransferase, EC 2.3.1.30
   Acetyl-CoA + L-Serine <-> O-Acetyl-L-serine + Coenzyme A  (cytosol)
   Genes: WP_057905501.1

12. O-acetyl-L-serine sulfhydrylase, EC 2.5.1.47
   O-Acetyl-L-serine + Thiosulfate -> Acetate + S-Sulfo-L-cysteine  (cytosol)
   Genes: WP_057904898.1 or WP_057904901.1